N-acetylneuraminate degradation in Brochothrix thermosphacta

Class: Amino-sugar metabolism. Proteins placed by automatic annotation (unreviewed entries).

Sub-pathway: D-fructose 6-phosphate from N-acetylneuraminate
Step 3 of 5: N-acylglucosamine-6-phosphate 2-epimerase (EC 5.1.3.9). Genes: nanE (CNY62_04415, A0A1D2KAI5)
  an N-acyl-D-glucosamine 6-phosphate = an N-acyl-D-mannosamine 6-phosphate [RHEA:23932]
Step 5 of 5: glucosamine-6-phosphate deaminase (EC 3.5.99.6). Genes: nagB (CNY62_11265, A0A1D2KWV1)
  alpha-D-glucosamine 6-phosphate + H2O = beta-D-fructose 6-phosphate + NH4(+) [RHEA:12172]
